Cenpq
Organism: Mus musculus (translated from human by orthology)
Evidence: text mining, prediction, high-throughput screens or automatic expansion of pathway diagrams; not curated as such by hand
Identifier: Q9CPQ5
Protein name: Centromere protein Q

Text-mined or predicted regulation:
Transcription factors without a cited paper, each regulates transcription of Cenpq: Elf1 [ENCODE-proximal]